(aminomethyl)phosphonate degradation in Candidatus Gallimonas intestinigallinarum
Subsystem of SRR22360831_bin.6 (ParkinsonLab/Chicken_microbiome), a genome-scale metabolic model of Candidatus Gallimonas intestinigallinarum. It holds 4 reactions and 1 gene.

1. AMP:diphosphate phospho-D-ribosyltransferase (rxn00139_c0), EC 2.4.2.8
   PRPP + Adenine -> H+ + AMP + PPi  (cytosol)
   Genes: k141_65969_8788_8252

2. GMP:diphosphate 5-phospho-alpha-D-ribosyltransferase (rxn00915_c0), EC 2.4.2.8
   PRPP + Guanine -> H+ + PPi + GMP  (cytosol)
   Genes: k141_65969_8788_8252

3. 1-(5'-Phosphoribosyl)-5-amino-4-imidazolecarboxamide:pyrophosphate phosphoribosyltransferase (rxn03039_c0), EC 2.4.2.7
   PRPP + 5-Amino-4-imidazolecarboxyamide -> H+ + PPi + AICAR  (cytosol)

4. adenine phosphoribosyltransferase (rxn12778_c0), EC 2.4.2.7
   H+ + PPi + AICAR <-> PRPP + C04051  (cytosol)